Carbohydrate-active enzymes of one genome, by CAZy family (locus or protein name [GenBank protein]).
Glycoside Hydrolases (GH) in 64 proteins; GlycosylTransferases (GT) in 73 proteins; Polysaccharide Lyases (PL) in 1 proteins; Carbohydrate Esterases (CE) in 6 proteins; Carbohydrate-Binding Modules (CBM) in 21 proteins

GH1 (1): MCU78_21055 [UKW31289.1]
GH3 (1): MCU78_10655 [UKW29472.1]
GH4 (2): MCU78_22205 [UKW31484.1]; MCU78_21645 [UKW31387.1]
GH5 (2): MCU78_10445 [UKW29435.1]; MCU78_02930 [UKW28110.1]
GH6 (1): MCU78_20930 [UKW31271.1]
GH13 (5): MCU78_09700 [UKW29305.1]; MCU78_23830 [UKW31777.1]; MCU78_23810 [UKW31774.1]; MCU78_07035 (TreY) [UKW28834.1]; MCU78_09705 (TreS) [UKW29306.1]
GH15 (4): MCU78_02075 [UKW27953.1]; MCU78_26115 [UKW32197.1]; MCU78_03605 [UKW28224.1]; MCU78_28690 [UKW32637.1]
GH18 (1): MCU78_32415 [UKW33861.1]
GH18+CBM16 (1): MCU78_01860 [UKW33411.1]
GH18+CBM5 (1): MCU78_00780 [UKW33397.1]
GH20 (2): MCU78_20485 [UKW31193.1]; MCU78_12330 [UKW29768.1]
GH23 (3): MCU78_11675 [UKW29652.1]; MCU78_23075 [UKW31639.1]; MCU78_14015 [UKW33595.1]
GH25 (4): MCU78_18360 [UKW30814.1]; MCU78_10280 [UKW29405.1]; MCU78_04175 [UKW28330.1]; MCU78_29610 [UKW32793.1]
GH31 (2): MCU78_29245 [UKW32734.1]; MCU78_26625 [UKW32281.1]
GH35 (1): MCU78_25015 [UKW31998.1]
GH38 (1): MCU78_02940 [UKW28112.1]
GH39 (1): MCU78_26340 [UKW32229.1]
GH46 (1): MCU78_00630 [UKW27688.1]
GH65 (1): MCU78_31840 [UKW33202.1]
GH77 (1): MCU78_21700 (MalQ) [UKW31398.1]
GH84+CBM32 (1): MCU78_21695 [UKW31397.1]
GH85 (1): MCU78_02935 [UKW28111.1]
GH89 (1): MCU78_19410 [UKW31003.1]
GH92 (2): MCU78_03205 [UKW28161.1]; MCU78_07345 [UKW28889.1]
GH113 (1): MCU78_24970 [UKW31989.1]
GH114 (2): MCU78_00695 [UKW27698.1]; MCU78_30730 [UKW33840.1]
GH135 (1): MCU78_30725 (fragment) [UKW32994.1]
GH176 (1): MCU78_07920 [UKW33495.1]
GH178 (1): MCU78_23125 [UKW31647.1]
GH184 (2): MCU78_11235 [UKW29572.1]; MCU78_28475 [UKW32604.1]
GHnc (7): MCU78_01145 [UKW27781.1]; MCU78_19685 [UKW31054.1]; MCU78_25930 [UKW32167.1]; MCU78_19535 [UKW31027.1]; MCU78_23905 [UKW31791.1]; MCU78_00355 [UKW27644.1]; MCU78_11005 [UKW33548.1]
GHnc+CBM50 (1): MCU78_19755 [UKW31067.1]
GT1 (10): MCU78_05485 [UKW28562.1]; MCU78_21385 [UKW31345.1]; MCU78_01470 [UKW27840.1]; MCU78_00375 [UKW27647.1]; MCU78_14850 [UKW30215.1]; MCU78_01905 [UKW27919.1]; MCU78_23735 [UKW31759.1]; MCU78_11895 [UKW29694.1]; MCU78_28125 [UKW32548.1]; MCU78_31270 [UKW33092.1]
GT2 (21): MCU78_20335 [UKW31168.1]; MCU78_21900 [UKW31434.1]; MCU78_20940 [UKW31273.1]; MCU78_15775 [UKW30377.1]; MCU78_22515 [UKW31540.1]; MCU78_13030 [UKW29893.1]; MCU78_24955 [UKW31986.1]; MCU78_20320 [UKW31165.1]; MCU78_16875 [UKW30574.1]; MCU78_17175 [UKW30628.1]; MCU78_20100 [UKW31129.1]; MCU78_12230 [UKW29751.1]; MCU78_14780 [UKW30202.1]; MCU78_14905 (fragment) [UKW30226.1]; MCU78_31855 [UKW33204.1]; MCU78_31955 [UKW33219.1]; MCU78_29070 [UKW32703.1]; MCU78_30590 [UKW32969.1]; MCU78_20345 [UKW33688.1]; MCU78_29995 [UKW32858.1]; MCU78_26365 [UKW32232.1]
GT4 (18): MCU78_26100 [UKW32194.1]; MCU78_11025 [UKW29533.1]; MCU78_06525 [UKW28745.1]; MCU78_14910 [UKW30227.1]; MCU78_18665 [UKW30873.1]; MCU78_12325 [UKW29767.1]; MCU78_21465 [UKW31358.1]; MCU78_24345 [UKW31870.1]; MCU78_23115 [UKW31645.1]; MCU78_20340 [UKW31169.1]; MCU78_13660 (MshA) [UKW33589.1]; MCU78_29175 [UKW32721.1]; MCU78_25595 [UKW33763.1]; MCU78_28810 [UKW32656.1]; MCU78_31935 [UKW33216.1]; MCU78_30700 (PelF) [UKW32989.1]; MCU78_27625 [UKW32459.1]; MCU78_26215 [UKW33777.1]
GT9 (2): MCU78_31920 [UKW33853.1]; MCU78_31945 [UKW33218.1]
GT20 (1): MCU78_13385 [UKW29955.1]
GT28 (1): MCU78_24630 (MurG) [UKW31923.1]
GT35 (1): MCU78_09690 (GlgP) [UKW29303.1]
GT39 (1): MCU78_19515 [UKW31023.1]
GT51 (4): MCU78_16165 [UKW30448.1]; MCU78_15170 [UKW30276.1]; MCU78_11620 [UKW29641.1]; MCU78_20785 [UKW33696.1]
GT75 (1): MCU78_31255 [UKW33089.1]
GT76 (1): MCU78_01805 (fragment) [UKW27902.1]
GT81 (1): MCU78_13380 [UKW29954.1]
GT87 (1): MCU78_23025 [UKW31633.1]
GT119 (5): MCU78_24625 (FtsW) [UKW31922.1]; MCU78_21955 (RodA) [UKW31443.1]; MCU78_16390 [UKW30487.1]; MCU78_01830 [UKW27906.1]; MCU78_29150 [UKW33820.1]
GTnc (5): MCU78_04965 [UKW28468.1]; MCU78_31940 [UKW33217.1]; MCU78_20160 [UKW33683.1]; MCU78_28795 (fragment) [UKW33815.1]; MCU78_28435 (fragment) [UKW33803.1]
PL8 (1): MCU78_09150 [UKW29205.1]
CE3 (1): MCU78_10385 [UKW29423.1]
CE4 (2): MCU78_10215 [UKW29395.1]; MCU78_19095 [UKW33666.1]
CE9 (1): MCU78_13420 (NagA) [UKW29962.1]
CE14 (2): MCU78_11295 (MshB) [UKW29583.1]; MCU78_11840 (McA) [UKW29684.1]
CBM2+GH18 (2): MCU78_10055 [UKW29371.1]; MCU78_32280 [UKW33279.1]
CBM13 (8): MCU78_11590 [UKW29635.1]; MCU78_04745 [UKW28427.1]; MCU78_21380 [UKW31344.1]; MCU78_05995 [UKW28654.1]; MCU78_01630 [UKW27869.1]; MCU78_31200 [UKW33078.1]; MCU78_32505 [UKW33317.1]; MCU78_29460 [UKW32767.1]
CBM16+GH18 (1): MCU78_11770 [UKW29671.1]
CBM48+GH13 (4): MCU78_09660 (GlgX) [UKW29299.1]; MCU78_07070 (TreZ) [UKW28840.1]; MCU78_07030 (GlgX) [UKW28833.1]; MCU78_09715 (GlgB) [UKW29308.1]
CBM50 (1): MCU78_19750 [UKW31066.1]
CBMnc (1): MCU78_04725 [UKW28424.1]

The entry described above is Streptomyces sp. TYQ1024.